Organism: Bergeriella denitrificans. Proteins placed by automatic annotation (unreviewed entries).

Member: 6-carboxytetrahydropterin synthase (EC 4.1.2.50). Genes: queD (NCTC10295_01574, A0A378UI02)
  7,8-dihydroneopterin 3'-triphosphate + H2O = 6-carboxy-5,6,7,8-tetrahydropterin + triphosphate + acetaldehyde + 2 H(+) [RHEA:27966]
Member: 7-carboxy-7-deazaguanine synthase (EC 4.3.99.3). Genes: queE (NCTC10295_01576, A0A378UJY5)
  6-carboxy-5,6,7,8-tetrahydropterin + H(+) = 7-carboxy-7-carbaguanine + NH4(+) [RHEA:27974]
Member: 7-cyano-7-deazaguanine synthase (EC 6.3.4.20). Genes: queC (NCTC10295_01572, A0A378UHD3)
  7-carboxy-7-carbaguanine + NH4(+) + 2 ATP = 7-cyano-7-carbaguanine + 2 AMP + 2 diphosphate + 2 H(+) [RHEA:27982]

Pathway: 7-cyano-7-deazaguanine biosynthesis (purine metabolism) in Bergeriella denitrificans.
